Menaquinone biosynthesis in Marinobacter nitratireducens

Class: Quinol/quinone metabolism. Proteins placed by automatic annotation (unreviewed entries).

Sub-pathway: menaquinol from 1,4-dihydroxy-2-naphthoate
Step 2 of 2: demethylmenaquinone methyltransferase (EC 2.1.1.163); 2-methoxy-6-polyprenyl-1,4-benzoquinol methylase (EC 2.1.1.201). Genes: ubiE (D777_02627, A0A072NC78)
  a 2-demethylmenaquinol + S-adenosyl-L-methionine = a menaquinol + S-adenosyl-L-homocysteine + H(+) [RHEA:42640]
  a 2-methoxy-6-(all-trans-polyprenyl)benzene-1,4-diol + S-adenosyl-L-methionine = a 5-methoxy-2-methyl-3-(all-trans-polyprenyl)benzene-1,4-diol + S-adenosyl-L-homocysteine + H(+) [RHEA:28286]

Not placed at a step:
Other members. Genes: D777_00103 (A0A072NIY7)
